Exopolysaccharide biosynthesis - Thermochromatium tepidum
KEGG pathway ttp00543
Organism: Thermochromatium tepidum (Prokaryotes > Bacteria > other Gammaproteobacteria > Thermochromatium)
Projected from a reference pathway through KEGG orthologs, so not all of it need apply to this organism.
Class: Metabolism > Glycan biosynthesis and metabolism

[Genes]
cysE (E6P07_02395): serine O-acetyltransferase [K00640; EC 2.3.1.30]
E6P07_03940: glycosyltransferase [K13658; EC 2.4.1.251]
E6P07_11515: acyltransferase family protein [K16568]
